Organism: Bucco capensis. Proteins placed by automatic annotation (unreviewed entries).

Member: NAD(P)H oxidase (H2O2-forming) (EC 1.6.3.1). Genes: Duox2 (BUCCAP_R14496, A0A7K9IEA8)
  NADH + O2 + H(+) = H2O2 + NAD(+) [RHEA:11264]
  NADPH + O2 + H(+) = H2O2 + NADP(+) [RHEA:11260]

Pathway: thyroid hormone biosynthesis (hormone biosynthesis) in Bucco capensis.
